AGORA2 Staphylococcus xylosus ERR2221131: Butanoate metabolism
Organism: Staphylococcus xylosus ERR2221131
5 reactions and 5 genes.

1. acetolactate decarboxylase, EC 4.1.1.5
   (S)-2-Acetolactate + proton => (R)-Acetoin + Carbon dioxide  (cytosol)
   Genes: ERR2221131.contigs.RAST.CDS.1587

2. acyl-CoA dehydrogenase (butanoyl-CoA), EC 1.3.8.1
   crotonoyl-CoA(4-) + proton + Nicotinamide adenine dinucleotide - reduced <=> Butanoyl-CoA + Nicotinamide adenine dinucleotide  (cytosol)
   Genes: ERR2221131.contigs.RAST.CDS.672

3. (R)-3-Hydroxybutanoate:NAD+ oxidoreductase, EC 1.1.1.30
   (R)-3-hydroxybutyrate + Nicotinamide adenine dinucleotide <=> Acetoacetate + proton + Nicotinamide adenine dinucleotide - reduced  (cytosol)
   Genes: ERR2221131.contigs.RAST.CDS.2387

4. Butyrate kinase, reversible, EC 2.7.2.7
   ATP + Butyrate <=> ADP + Butanoyl phosphate  (cytosol)
   Genes: ERR2221131.contigs.RAST.CDS.1284

5. succinate-semialdehyde dehydrogenase (NADP), reversible, EC 1.2.1.16
   Water + Nicotinamide adenine dinucleotide phosphate + Succinic semialdehyde <=> 2 proton + Nicotinamide adenine dinucleotide phosphate - reduced + Succinate  (cytosol)
   Genes: ERR2221131.contigs.RAST.CDS.357